L-lysine degradation via saccharopine pathway in Bacillus timonensis

Class: Amino-acid degradation. Proteins placed by automatic annotation (unreviewed entries).

Sub-pathway: glutaryl-CoA from L-lysine
Step 6 of 6: dihydrolipoyllysine-residue succinyltransferase (EC 2.3.1.61). Genes: odhB (E1I69_06390, A0A4S3PVH9)
  N(6)-[(R)-dihydrolipoyl]-L-lysyl-[protein] + succinyl-CoA = N(6)-[(R)-S(8)-succinyldihydrolipoyl]-L-lysyl-[protein] + CoA [RHEA:15213]
